Hopanoid biosynthesis in Syntrophobotulus glycolicus DSM 8271

Class: Secondary metabolite biosynthesis. Proteins placed by automatic annotation (unreviewed entries).

Other members. Genes: Sgly_3330 (F0T2V6)
